# Tep1
Organism: Rattus norvegicus (translated from human by orthology)
Evidence: text mining, prediction, high-throughput screens or automatic expansion of pathway diagrams; not curated as such by hand
Identifier: A0A0G2JT33

Text-mined or predicted regulation:
1. Transcription factors without a cited paper, each regulates transcription of Tep1: Ets1, Foxa1, Hnf4a, Tfap2c [PAZAR, DoRothEA confidence D]